A KEGG organism pathway
Organism: Novosphingobium resinovorum (Prokaryotes > Bacteria > Alphaproteobacteria > Novosphingobium)
Projected from a reference pathway through KEGG orthologs, so not all of it need apply to this organism.

Interactions and regulation (reference wiring, genes placed by orthology):
- BES08_22730 [acrA]/BES08_04810 [acrA]/BES08_16755 [acrA] binds BES08_22735 [acrB]/BES08_04815 [acrB]/BES08_16760 [acrB].
- The complex of BES08_22730 [acrA]/BES08_04810 [acrA]/BES08_16755 [acrA] + BES08_22735 [acrB]/BES08_04815 [acrB]/BES08_16760 [acrB] binds BES08_13695 [tolC].

Genes:
- BES08_05060: N-acetylmuramoyl-L-alanine amidase [K01448; EC 3.5.1.28]
- BES08_10125: protease [K04771; EC 3.4.21.107]
- BES08_00005: peptidylprolyl isomerase [K03767; EC 5.2.1.8]
- BES08_22730: efflux transporter periplasmic adaptor subunit [K03585]
- BES08_04810: efflux transporter periplasmic adaptor subunit [K03585]
- BES08_16755: efflux transporter periplasmic adaptor subunit [K03585]
- BES08_22735: multidrug efflux RND transporter permease [K18138]
- BES08_04815: multidrug efflux RND transporter permease [K18138]
- BES08_16760: multidrug efflux RND transporter permease [K18138]
- BES08_13695: hypothetical protein [K12340]
- BES08_19285: GNAT family N-acetyltransferase [K14205; EC 2.3.2.3]

Name of this pathway: Cationic antimicrobial peptide (CAMP) resistance - Novosphingobium resinovorum
KEGG pathway nre01503
Class: Human Diseases > Drug resistance: antimicrobial

Cationic antimicrobial peptides (CAMPs) play an important role in host defense against microbial infection and are key components of the innate immune response. These are found among all classes of life ranging from prokaryotes to humans. In addition to the natural peptides, thousands of synthetic variants have been produced. CAMPs weaken the integrity of the bacterial inner and outer membranes and subsequently kill bacterial cells. On the other hand, bacteria have developed a number of mechanisms against CAMPs. These resistance mechanisms include decreased affinity to CAMPs by substitution of anionic cell surface constituents with cationic molecules; biosynthesis and crosslinking of cell envelope components; external trapping mechanisms that bind or neutralize the CAMPs by direct secretion of proteins, or the release of CAMPs binding molecules from the host cell surface; membrane efflux pumps; and production of peptidases.
